Pyridoxal 5'-phosphate salvage in Gavia stellata

Class: Cofactor metabolism. Proteins placed by automatic annotation (unreviewed entries).

Sub-pathway: pyridoxal 5'-phosphate from pyridoxal
Step 1 of 1: pyridoxal kinase (EC 2.7.1.35). Genes: N328_08272 (A0A093F4U3)
  pyridoxal + ATP = pyridoxal 5'-phosphate + ADP + H(+) [RHEA:10224]
  pyridoxamine + ATP = pyridoxamine 5'-phosphate + ADP + H(+) [RHEA:25104]
  pyridoxine + ATP = pyridoxine 5'-phosphate + ADP + H(+) [RHEA:25108]
